One subsystem of Lelliottia_amnigena_S30_bc30_testmultiplegenomes (TheMEMOLab/SalmonMicrobialGenomeAtlas_SMGA), a genome-scale metabolic model of Lelliottia amnigena: 15 reactions and 14 genes.

reaction | equation | compartment | EC | gene rule | PMID
ATP phosphoribosyltransferase | ATP + 5-Phospho-alpha-D-ribose 1-diphosphate → Diphosphate + 1-(5-Phosphoribosyl)-ATP | cytosol | 2.4.2.17 | Lelliottia_amnigena_S30_bc30__testmultiplegenomes.RAST.CDS.3847 | -
phosphoribosyl-ATP pyrophosphatase | H2O + 1-(5-Phosphoribosyl)-ATP → H+ + Diphosphate + 1-(5-Phosphoribosyl)-AMP | cytosol | 3.6.1.31 | Lelliottia_amnigena_S30_bc30__testmultiplegenomes.RAST.CDS.3840 | -
phosphoribosyl-AMP cyclohydrolase | H2O + 1-(5-Phosphoribosyl)-AMP → 1-(5-Phosphoribosyl)-5-[(5-phosphoribosylamino)methylideneamino]imidazole-4-carboxamide | cytosol | 3.5.4.19 | Lelliottia_amnigena_S30_bc30__testmultiplegenomes.RAST.CDS.3840 | -
1-(5-phosphoribosyl)-5-[(5-phosphoribosylamino)methylideneamino)imidazole-4-carboxamide isomerase | 1-(5-Phosphoribosyl)-5-[(5-phosphoribosylamino)methylideneamino]imidazole-4-carboxamide ⇌ 5-[(5-phospho-1-deoxyribulos-1-ylamino)methylideneamino]-1-(5-phosphoribosyl)imidazole-4-carboxamide | cytosol | 5.3.1.16 | Lelliottia_amnigena_S30_bc30__testmultiplegenomes.RAST.CDS.3842 | -
Imidazole-glycerol-3-phosphate synthase | L-glutamine + 5-[(5-phospho-1-deoxyribulos-1-ylamino)methylideneamino]-1-(5-phosphoribosyl)imidazole-4-carboxamide → 5-Amino-1-(5-Phospho-D-ribosyl)imidazole-4-carboxamide + D-erythro-1-(Imidazol-4-yl)glycerol 3-phosphate + L-glutamate + H+ | cytosol | 2.4.2.-, 4.1.3.-, 4.3.2. | Lelliottia_amnigena_S30_bc30__testmultiplegenomes.RAST.CDS.3843 or Lelliottia_amnigena_S30_bc30__testmultiplegenomes.RAST.CDS.3841 | -
imidazoleglycerol-phosphate dehydratase | D-erythro-1-(Imidazol-4-yl)glycerol 3-phosphate → H2O + 3-(Imidazol-4-yl)-2-oxopropyl phosphate | cytosol | 4.2.1.19 | Lelliottia_amnigena_S30_bc30__testmultiplegenomes.RAST.CDS.3844 | -
Histidinol-phosphate aminotransferase (EC 2.6.1.9) | 2-Oxoglutarate + L-Histidinol phosphate ⇌ L-glutamate + 3-(Imidazol-4-yl)-2-oxopropyl phosphate | cytosol | 2.6.1.9 | Lelliottia_amnigena_S30_bc30__testmultiplegenomes.RAST.CDS.3845 | -
histidinol-phosphatase | H2O + L-Histidinol phosphate → L-Histidinol + phosphate | cytosol | 3.1.3.15 | Lelliottia_amnigena_S30_bc30__testmultiplegenomes.RAST.CDS.3844 | -
L-histidinol:NAD+ oxidoreductase | L-Histidinol + NAD+ ⇌ H+ + L-Histidinal + NADH | cytosol | - | Lelliottia_amnigena_S30_bc30__testmultiplegenomes.RAST.CDS.3846 | -
L-histidinal:NAD+ oxidoreductase | H2O + L-Histidinal + NAD+ → 2 H+ + L-histidine + NADH | cytosol | - | Lelliottia_amnigena_S30_bc30__testmultiplegenomes.RAST.CDS.3846 | -
Histidase | L-histidine → Ammonium + Urocanate | cytosol | - | Lelliottia_amnigena_S30_bc30__testmultiplegenomes.RAST.CDS.831 | -
Urocanase | H2O + Urocanate → 4-Imidazolone-5-propanoate | cytosol | 4.2.1.49 | Lelliottia_amnigena_S30_bc30__testmultiplegenomes.RAST.CDS.832 | -
Imidazolonepropionase | 4-Imidazolone-5-propanoate + H2O → N-Formimidoyl-L-glutamate + H+ | cytosol | 3.5.2, 3.5.2.7 | Lelliottia_amnigena_S30_bc30__testmultiplegenomes.RAST.CDS.835 | -
formimidoylglutamase | N-Formimidoyl-L-glutamate + H2O + H+ → Formamide + L-glutamate | cytosol | 3.5.3.8 | Lelliottia_amnigena_S30_bc30__testmultiplegenomes.RAST.CDS.834 | -
iad[c] amidohydrolase | H2O + Indole-3-acetamide → indole-3-acetate + Ammonium | cytosol | - | Lelliottia_amnigena_S30_bc30__testmultiplegenomes.RAST.CDS.1295 or Lelliottia_amnigena_S30_bc30__testmultiplegenomes.RAST.CDS.944 | -

Genes: Lelliottia_amnigena_S30_bc30__testmultiplegenomes.RAST.CDS.3847, Lelliottia_amnigena_S30_bc30__testmultiplegenomes.RAST.CDS.834, Lelliottia_amnigena_S30_bc30__testmultiplegenomes.RAST.CDS.831, Lelliottia_amnigena_S30_bc30__testmultiplegenomes.RAST.CDS.3846, Lelliottia_amnigena_S30_bc30__testmultiplegenomes.RAST.CDS.3844, Lelliottia_amnigena_S30_bc30__testmultiplegenomes.RAST.CDS.3845, Lelliottia_amnigena_S30_bc30__testmultiplegenomes.RAST.CDS.3843, Lelliottia_amnigena_S30_bc30__testmultiplegenomes.RAST.CDS.3841, Lelliottia_amnigena_S30_bc30__testmultiplegenomes.RAST.CDS.1295, Lelliottia_amnigena_S30_bc30__testmultiplegenomes.RAST.CDS.944, Lelliottia_amnigena_S30_bc30__testmultiplegenomes.RAST.CDS.835, Lelliottia_amnigena_S30_bc30__testmultiplegenomes.RAST.CDS.3840, Lelliottia_amnigena_S30_bc30__testmultiplegenomes.RAST.CDS.3842, Lelliottia_amnigena_S30_bc30__testmultiplegenomes.RAST.CDS.832

Subsystem: Histidine metabolism